Organism: Peptacetobacter hiranonis DSM 13275, genome GCF_008151785.1 (Clostridia); 20 of 26 orthologous groups of one pathway present.

- AlaS, Alanyl-tRNA synthetase (COG0013; EC 6.1.1.7): KGNDJEFE_RS07445 (WP_040410430.1, 878 aa)
  tRNA(Ala) + L-alanine + ATP = L-alanyl-tRNA(Ala) + AMP + diphosphate
- AsnS, Aspartyl/asparaginyl-tRNA synthetase (COG0017; EC 6.1.1.22): KGNDJEFE_RS08595 (WP_040410202.1, 465 aa)
  tRNA(Asn) + L-asparagine + ATP = L-asparaginyl-tRNA(Asn) + AMP + diphosphate + H(+)
- ArgS, Arginyl-tRNA synthetase (COG0018; EC 6.1.1.19): KGNDJEFE_RS10330 (WP_040410622.1, 566 aa)
  tRNA(Arg) + L-arginine + ATP = L-arginyl-tRNA(Arg) + AMP + diphosphate
- AspS, Aspartyl-tRNA synthetase (COG0173; EC 6.1.1.12): KGNDJEFE_RS09260 (WP_040410672.1, 597 aa)
  tRNA(Asp) + L-aspartate + ATP = L-aspartyl-tRNA(Asp) + AMP + diphosphate
- CysS, Cysteinyl-tRNA synthetase (COG0215; EC 6.1.1.16): KGNDJEFE_RS00365 (WP_050754675.1, 449 aa)
  tRNA(Cys) + L-cysteine + ATP = L-cysteinyl-tRNA(Cys) + AMP + diphosphate
- GlyS, Glycyl-tRNA synthetase beta subunit (COG0751; EC 6.1.1.14): KGNDJEFE_RS09005 (WP_006440926.1, 689 aa)
  tRNA(Gly) + glycine + ATP = glycyl-tRNA(Gly) + AMP + diphosphate
- GlyQ, Glycyl-tRNA synthetase alpha subunit (COG0752; EC 6.1.1.14): KGNDJEFE_RS09010 (WP_006440925.1, 293 aa)
  tRNA(Gly) + glycine + ATP = glycyl-tRNA(Gly) + AMP + diphosphate
- HisS, Histidyl-tRNA synthetase (COG0124; EC 6.1.1.21): KGNDJEFE_RS09285 (WP_006440871.1, 420 aa)
  tRNA(His) + L-histidine + ATP = L-histidyl-tRNA(His) + AMP + diphosphate + H(+)
- IleS, Isoleucyl-tRNA synthetase (COG0060; EC 6.1.1.5): KGNDJEFE_RS04210 (WP_006439986.1, 1039 aa)
  tRNA(Ile) + L-isoleucine + ATP = L-isoleucyl-tRNA(Ile) + AMP + diphosphate
- LeuS, Leucyl-tRNA synthetase (COG0495; EC 6.1.1.4): KGNDJEFE_RS09425 (WP_006440845.1, 807 aa)
  tRNA(Leu) + L-leucine + ATP = L-leucyl-tRNA(Leu) + AMP + diphosphate
- LysU, Lysyl-tRNA synthetase (class II) (COG1190; EC 6.1.1.6): KGNDJEFE_RS00005 (WP_006440547.1, 508 aa)
  tRNA(Lys) + L-lysine + ATP = L-lysyl-tRNA(Lys) + AMP + diphosphate
- MetG, Methionyl-tRNA synthetase (COG0143; EC 6.1.1.10): KGNDJEFE_RS11480 (WP_006441141.1, 644 aa)
  tRNA(Met) + L-methionine + ATP = L-methionyl-tRNA(Met) + AMP + diphosphate
- PheS, Phenylalanyl-tRNA synthetase alpha subunit (COG0016; EC 6.1.1.20): KGNDJEFE_RS09885 (WP_006440760.1, 339 aa)
  tRNA(Phe) + L-phenylalanine + ATP = L-phenylalanyl-tRNA(Phe) + AMP + diphosphate + H(+)
- PheT, Phenylalanyl-tRNA synthetase beta subunit (COG0072; EC 6.1.1.20): KGNDJEFE_RS09880 (WP_006440761.1, 797 aa)
  tRNA(Phe) + L-phenylalanine + ATP = L-phenylalanyl-tRNA(Phe) + AMP + diphosphate + H(+)
- ProS, Prolyl-tRNA synthetase (COG0442; EC 6.1.1.15): KGNDJEFE_RS00400 (WP_040410586.1, 564 aa), KGNDJEFE_RS00405 (WP_006440468.1, 482 aa)
  tRNA(Pro) + L-proline + ATP = L-prolyl-tRNA(Pro) + AMP + diphosphate
- SerS, Seryl-tRNA synthetase (COG0172; EC 6.1.1.11): KGNDJEFE_RS00800 (WP_006441208.1, 423 aa)
  (1) tRNA(Ser) + L-serine + ATP = L-seryl-tRNA(Ser) + AMP + diphosphate + H(+). (2) tRNA(Sec) + L-serine + ATP = L-seryl-tRNA(Sec) + AMP + diphosphate + H(+)
- TrpS, Tryptophanyl-tRNA synthetase (COG0180; EC 6.1.1.2): KGNDJEFE_RS04445 (WP_006440034.1, 333 aa)
  tRNA(Trp) + L-tryptophan + ATP = L-tryptophyl-tRNA(Trp) + AMP + diphosphate + H(+)
- TyrS, Tyrosyl-tRNA synthetase (COG0162; EC 6.1.1.1): KGNDJEFE_RS07085 (WP_040410440.1, 404 aa)
  tRNA(Tyr) + L-tyrosine + ATP = L-tyrosyl-tRNA(Tyr) + AMP + diphosphate + H(+)
- ThrS, Threonyl-tRNA synthetase (COG0441; EC 6.1.1.3): KGNDJEFE_RS09935 (WP_006440750.1, 638 aa), KGNDJEFE_RS10390 (WP_040410620.1, 553 aa)
  tRNA(Thr) + L-threonine + ATP = L-threonyl-tRNA(Thr) + AMP + diphosphate + H(+)
- ValS, Valyl-tRNA synthetase (COG0525; EC 6.1.1.9): KGNDJEFE_RS02615 (WP_006439658.1, 887 aa)
  tRNA(Val) + L-valine + ATP = L-valyl-tRNA(Val) + AMP + diphosphate
Not found in this genome: GatA (COG0154), GatB (COG0064), GatC (COG0721), GRS1 (COG0423), LysS (COG1384), SepRS (COG2024)

Pathway or system: Aminoacyl-tRNA synthetases.
